Pathway: Thiamine metabolism - Acipenser ruthenus (sterlet)
KEGG pathway arut00730
Organism: Acipenser ruthenus (sterlet) (Eukaryotes > Animals > Fishes > other Actinopterygii)
Genes are placed on KEGG's reference pathway by orthology. The organism may not use every step.
Class: Metabolism > Metabolism of cofactors and vitamins

Reactions
* Thiamin monophosphate => Thiamine. Thiamin monophosphate + H2O <=> Thiamine + Orthophosphate (R02135, EC 3.1.3.1, 3.1.3.2). Catalysed by alkaline phosphatase: alp3 (117416809), 117416810, 117417310, 117423594, 117425895, 117431946; low molecular weight phosphotyrosine protein phosphatase: acp1 (117410592).
* Thiamine => Thiamin diphosphate. ATP + Thiamine <=> AMP + Thiamin diphosphate (R00619, EC 2.7.6.2). Catalysed by thiamine pyrophosphokinase: tpk1 (117394347).
* Thiamin diphosphate => Thiamin monophosphate. Thiamin diphosphate + H2O <=> Thiamin monophosphate + Orthophosphate (R00615, EC 3.6.1.15). Catalysed by nucleoside-triphosphatase: ntpcr (117402541).
* Thiamin diphosphate => Thiamin triphosphate. Thiamin diphosphate + ADP <=> Thiamin triphosphate + AMP (R11319, EC 2.7.4.3). Catalysed by adenylate kinase: 117396924, 117397014, 117400262, 117409352, 117414041, 117416627, ak4 (117416900), 117418295, 117422216, 117422659, 117968096, 117968113, 117968634, 117973106, 117973957.
* [Enzyme]-cysteine + L-Cysteine => [Enzyme]-S-sulfanylcysteine. [Enzyme]-cysteine + L-Cysteine <=> [Enzyme]-S-sulfanylcysteine + L-Alanine (R07460, EC 2.8.1.7). Catalysed by cysteine desulfurase: 117431663, 117963924.
